Organism: Talaromyces islandicus. Proteins placed by automatic annotation (unreviewed entries).

Sub-pathway: L-glutamate from L-proline
Step 2 of 2: L-glutamate gamma-semialdehyde dehydrogenase (EC 1.2.1.88). Genes: PISL3812_07832 (A0A0U1M5J1), PISL3812_09004 (A0A0U1MAF2)
  L-glutamate 5-semialdehyde + NAD(+) + H2O = L-glutamate + NADH + 2 H(+) [RHEA:30235]

Pathway: L-proline degradation into L-glutamate (amino-acid degradation) in Talaromyces islandicus.
